A KEGG organism pathway
Organism: Salinimonas marina (Prokaryotes > Bacteria > other Gammaproteobacteria > Salinimonas)
Derived from the reference map by orthology, which does not show that the pathway is active here.
Only part of this genome's gene assignments is listed here.

[Reaction sequence 1]
1) Acetyl-[acyl-carrier protein] + Malonyl-[acyl-carrier protein] => Acetoacetyl-[acp]. Acetyl-[acyl-carrier protein] + Malonyl-[acyl-carrier protein] <=> Acetoacetyl-[acp] + CO2 + Acyl-carrier protein (R04355, EC 2.3.1.179, 2.3.1.41). Catalysed by 3-oxoacyl-[acyl-carrier-protein] synthase I: fabB (IT774_05895); 3-oxoacyl-[acyl-carrier-protein] synthase II: fabF (IT774_09355).
2) Acetoacetyl-[acp] <=> (3R)-3-Hydroxybutanoyl-[acyl-carrier protein]. (3R)-3-Hydroxybutanoyl-[acyl-carrier protein] + NADP+ <=> Acetoacetyl-[acp] + NADPH + H+ (R04533, EC 1.1.1.100). Catalysed by 3-oxoacyl-[acyl-carrier protein] reductase: fabG (IT774_09365).
3) (3R)-3-Hydroxybutanoyl-[acyl-carrier protein] <=> But-2-enoyl-[acyl-carrier protein]. (3R)-3-Hydroxybutanoyl-[acyl-carrier protein] <=> But-2-enoyl-[acyl-carrier protein] + H2O (R04428, EC 4.2.1.59). Catalysed by 3-hydroxyacyl-[acyl-carrier protein] dehydratase / trans-2-decenoyl-[acyl-carrier protein] isomerase: fabA (IT774_08115); 3-hydroxyacyl-[acyl-carrier-protein] dehydratase: fabZ (IT774_12690).
4) But-2-enoyl-[acyl-carrier protein] <=> Butyryl-[acp]. Butyryl-[acp] + NAD+ <=> But-2-enoyl-[acyl-carrier protein] + NADH + H+ (R04429, EC 1.3.1.9). Catalysed by enoyl-[acyl-carrier protein] reductase / trans-2-enoyl-CoA reductase (NAD+): IT774_02175.
5) Butyryl-[acp] + Malonyl-[acyl-carrier protein] => 3-Oxohexanoyl-[acp]. Butyryl-[acp] + Malonyl-[acyl-carrier protein] <=> 3-Oxohexanoyl-[acp] + CO2 + Acyl-carrier protein (R04952, EC 2.3.1.179, 2.3.1.41). Catalysed by 3-oxoacyl-[acyl-carrier-protein] synthase I: fabB; 3-oxoacyl-[acyl-carrier-protein] synthase II: fabF.
6) 3-Oxohexanoyl-[acp] <=> (3R)-3-Hydroxyhexanoyl-[acyl-carrier protein]. (3R)-3-Hydroxyhexanoyl-[acyl-carrier protein] + NADP+ <=> 3-Oxohexanoyl-[acp] + NADPH + H+ (R04953, EC 1.1.1.100). Catalysed by 3-oxoacyl-[acyl-carrier protein] reductase: fabG.
7) (3R)-3-Hydroxyhexanoyl-[acyl-carrier protein] <=> trans-Hex-2-enoyl-[acp]. (3R)-3-Hydroxyhexanoyl-[acyl-carrier protein] <=> trans-Hex-2-enoyl-[acp] + H2O (R04954, EC 4.2.1.59). Catalysed by 3-hydroxyacyl-[acyl-carrier protein] dehydratase / trans-2-decenoyl-[acyl-carrier protein] isomerase: fabA; 3-hydroxyacyl-[acyl-carrier-protein] dehydratase: fabZ.
8) trans-Hex-2-enoyl-[acp] <=> Hexanoyl-[acp]. Hexanoyl-[acp] + NAD+ <=> trans-Hex-2-enoyl-[acp] + NADH + H+ (R04955, EC 1.3.1.9). Catalysed by enoyl-[acyl-carrier protein] reductase / trans-2-enoyl-CoA reductase (NAD+): IT774_02175.
9) Hexanoyl-[acp] + Malonyl-[acyl-carrier protein] => 3-Oxooctanoyl-[acp]. Hexanoyl-[acp] + Malonyl-[acyl-carrier protein] <=> 3-Oxooctanoyl-[acp] + CO2 + Acyl-carrier protein (R04957, EC 2.3.1.179, 2.3.1.41). Catalysed by 3-oxoacyl-[acyl-carrier-protein] synthase I: fabB; 3-oxoacyl-[acyl-carrier-protein] synthase II: fabF.
10) 3-Oxooctanoyl-[acp] <=> (3R)-3-Hydroxyoctanoyl-[acyl-carrier protein]. (3R)-3-Hydroxyoctanoyl-[acyl-carrier protein] + NADP+ <=> 3-Oxooctanoyl-[acp] + NADPH + H+ (R04536, EC 1.1.1.100). Catalysed by 3-oxoacyl-[acyl-carrier protein] reductase: fabG.
11) (3R)-3-Hydroxyoctanoyl-[acyl-carrier protein] <=> trans-Oct-2-enoyl-[acp]. (3R)-3-Hydroxyoctanoyl-[acyl-carrier protein] <=> trans-Oct-2-enoyl-[acp] + H2O (R04537, EC 4.2.1.59). Catalysed by 3-hydroxyacyl-[acyl-carrier protein] dehydratase / trans-2-decenoyl-[acyl-carrier protein] isomerase: fabA; 3-hydroxyacyl-[acyl-carrier-protein] dehydratase: fabZ.
12) trans-Oct-2-enoyl-[acp] <=> Octanoyl-[acp]. Octanoyl-[acp] + NAD+ <=> trans-Oct-2-enoyl-[acp] + NADH + H+ (R04958, EC 1.3.1.9). Catalysed by enoyl-[acyl-carrier protein] reductase / trans-2-enoyl-CoA reductase (NAD+): IT774_02175.
13) Octanoyl-[acp] + Malonyl-[acyl-carrier protein] => 3-Oxodecanoyl-[acp]. Octanoyl-[acp] + Malonyl-[acyl-carrier protein] <=> 3-Oxodecanoyl-[acp] + CO2 + Acyl-carrier protein (R04960, EC 2.3.1.179, 2.3.1.41). Catalysed by 3-oxoacyl-[acyl-carrier-protein] synthase I: fabB; 3-oxoacyl-[acyl-carrier-protein] synthase II: fabF.
14) 3-Oxodecanoyl-[acp] <=> (3R)-3-Hydroxydecanoyl-[acyl-carrier protein]. (3R)-3-Hydroxydecanoyl-[acyl-carrier protein] + NADP+ <=> 3-Oxodecanoyl-[acp] + NADPH (R04534, EC 1.1.1.100). Catalysed by 3-oxoacyl-[acyl-carrier protein] reductase: fabG.
15) (3R)-3-Hydroxydecanoyl-[acyl-carrier protein] <=> trans-Dec-2-enoyl-[acp]. (3R)-3-Hydroxydecanoyl-[acyl-carrier protein] <=> trans-Dec-2-enoyl-[acp] + H2O (R04535, EC 4.2.1.59). Catalysed by 3-hydroxyacyl-[acyl-carrier protein] dehydratase / trans-2-decenoyl-[acyl-carrier protein] isomerase: fabA; 3-hydroxyacyl-[acyl-carrier-protein] dehydratase: fabZ.
16) trans-Dec-2-enoyl-[acp] <=> Decanoyl-[acp]. Decanoyl-[acp] + NAD+ <=> trans-Dec-2-enoyl-[acp] + NADH + H+ (R04961, EC 1.3.1.9). Catalysed by enoyl-[acyl-carrier protein] reductase / trans-2-enoyl-CoA reductase (NAD+): IT774_02175.
17) Decanoyl-[acp] + Malonyl-[acyl-carrier protein] => 3-Oxododecanoyl-[acp]. Decanoyl-[acp] + Malonyl-[acyl-carrier protein] <=> 3-Oxododecanoyl-[acp] + CO2 + Acyl-carrier protein (R04963, EC 2.3.1.179, 2.3.1.41). Catalysed by 3-oxoacyl-[acyl-carrier-protein] synthase I: fabB; 3-oxoacyl-[acyl-carrier-protein] synthase II: fabF.
18) 3-Oxododecanoyl-[acp] <=> (3R)-3-Hydroxydodecanoyl-[acyl-carrier protein]. (3R)-3-Hydroxydodecanoyl-[acyl-carrier protein] + NADP+ <=> 3-Oxododecanoyl-[acp] + NADPH + H+ (R04964, EC 1.1.1.100). Catalysed by 3-oxoacyl-[acyl-carrier protein] reductase: fabG.
19) (3R)-3-Hydroxydodecanoyl-[acyl-carrier protein] <=> trans-Dodec-2-enoyl-[acp]. (3R)-3-Hydroxydodecanoyl-[acyl-carrier protein] <=> trans-Dodec-2-enoyl-[acp] + H2O (R04965, EC 4.2.1.59). Catalysed by 3-hydroxyacyl-[acyl-carrier protein] dehydratase / trans-2-decenoyl-[acyl-carrier protein] isomerase: fabA; 3-hydroxyacyl-[acyl-carrier-protein] dehydratase: fabZ.
20) trans-Dodec-2-enoyl-[acp] <=> Dodecanoyl-[acyl-carrier protein]. Dodecanoyl-[acyl-carrier protein] + NAD+ <=> trans-Dodec-2-enoyl-[acp] + NADH + H+ (R04724, EC 1.3.1.9). Catalysed by enoyl-[acyl-carrier protein] reductase / trans-2-enoyl-CoA reductase (NAD+): IT774_02175.
21) Dodecanoyl-[acyl-carrier protein] + Malonyl-[acyl-carrier protein] => 3-Oxotetradecanoyl-[acp]. Dodecanoyl-[acyl-carrier protein] + Malonyl-[acyl-carrier protein] <=> 3-Oxotetradecanoyl-[acp] + CO2 + Acyl-carrier protein (R04726, EC 2.3.1.179, 2.3.1.41). Catalysed by 3-oxoacyl-[acyl-carrier-protein] synthase I: fabB; 3-oxoacyl-[acyl-carrier-protein] synthase II: fabF.
22) 3-Oxotetradecanoyl-[acp] <=> (3R)-3-Hydroxytetradecanoyl-[acyl-carrier protein]. (3R)-3-Hydroxytetradecanoyl-[acyl-carrier protein] + NADP+ <=> 3-Oxotetradecanoyl-[acp] + NADPH + H+ (R04566, EC 1.1.1.100). Catalysed by 3-oxoacyl-[acyl-carrier protein] reductase: fabG.
23) (3R)-3-Hydroxytetradecanoyl-[acyl-carrier protein] <=> trans-Tetradec-2-enoyl-[acp]. (3R)-3-Hydroxytetradecanoyl-[acyl-carrier protein] <=> trans-Tetradec-2-enoyl-[acp] + H2O (R04568, EC 4.2.1.59). Catalysed by 3-hydroxyacyl-[acyl-carrier protein] dehydratase / trans-2-decenoyl-[acyl-carrier protein] isomerase: fabA; 3-hydroxyacyl-[acyl-carrier-protein] dehydratase: fabZ.
24) trans-Tetradec-2-enoyl-[acp] <=> Tetradecanoyl-[acp]. Tetradecanoyl-[acp] + NAD+ <=> trans-Tetradec-2-enoyl-[acp] + NADH + H+ (R04966, EC 1.3.1.9). Catalysed by enoyl-[acyl-carrier protein] reductase / trans-2-enoyl-CoA reductase (NAD+): IT774_02175.
25) Tetradecanoyl-[acp] + Malonyl-[acyl-carrier protein] => 3-Oxohexadecanoyl-[acp]. Tetradecanoyl-[acp] + Malonyl-[acyl-carrier protein] <=> 3-Oxohexadecanoyl-[acp] + CO2 + Acyl-carrier protein (R04968, EC 2.3.1.179, 2.3.1.41). Catalysed by 3-oxoacyl-[acyl-carrier-protein] synthase I: fabB; 3-oxoacyl-[acyl-carrier-protein] synthase II: fabF.
26) 3-Oxohexadecanoyl-[acp] <=> (3R)-3-Hydroxypalmitoyl-[acyl-carrier protein]. (3R)-3-Hydroxypalmitoyl-[acyl-carrier protein] + NADP+ <=> 3-Oxohexadecanoyl-[acp] + NADPH + H+ (R04543, EC 1.1.1.100). Catalysed by 3-oxoacyl-[acyl-carrier protein] reductase: fabG.
27) (3R)-3-Hydroxypalmitoyl-[acyl-carrier protein] <=> trans-Hexadec-2-enoyl-[acp]. (3R)-3-Hydroxypalmitoyl-[acyl-carrier protein] <=> trans-Hexadec-2-enoyl-[acp] + H2O (R04544, EC 4.2.1.59). Catalysed by 3-hydroxyacyl-[acyl-carrier protein] dehydratase / trans-2-decenoyl-[acyl-carrier protein] isomerase: fabA; 3-hydroxyacyl-[acyl-carrier-protein] dehydratase: fabZ.
28) trans-Hexadec-2-enoyl-[acp] <=> Hexadecanoyl-[acp]. Hexadecanoyl-[acp] + NAD+ <=> trans-Hexadec-2-enoyl-[acp] + NADH + H+ (R04969, EC 1.3.1.9). Catalysed by enoyl-[acyl-carrier protein] reductase / trans-2-enoyl-CoA reductase (NAD+): IT774_02175.

[Reaction sequence 2 (genes listed for only part of it)]
1) Acetyl-CoA <=> Malonyl-CoA. ATP + Acetyl-CoA + HCO3- <=> ADP + Orthophosphate + Malonyl-CoA (R00742, EC 6.4.1.2). Catalysed by acetyl-CoA carboxylase carboxyl transferase subunit beta: IT774_05925.
2) Malonyl-CoA => Malonyl-[acyl-carrier protein]. Malonyl-CoA + Acyl-carrier protein <=> CoA + Malonyl-[acyl-carrier protein] (R01626, EC 2.3.1.39). Catalysed by [acyl-carrier-protein] S-malonyltransferase: fabD (IT774_09370).
3) From the substrate of step 1: Acetyl-CoA => Acetyl-[acyl-carrier protein]. Reaction R01624.
4) Acetyl-[acyl-carrier protein] + Malonyl-[acyl-carrier protein] => Acetoacetyl-[acp]. Reaction R04355 (fabB, fabF), as in step 1 of reaction sequence 1.
  Alternative to steps 3-4: Acetyl-CoA + Malonyl-[acyl-carrier protein] => Acetoacetyl-[acp]. Acetyl-CoA + Malonyl-[acyl-carrier protein] <=> Acetoacetyl-[acp] + CoA + CO2 (R10707, EC 2.3.1.180). Catalysed by 3-oxoacyl-[acyl-carrier-protein] synthase III: IT774_09375.

[Further reactions]
  Hexadecanoic acid => Palmitoyl-CoA. ATP + Hexadecanoic acid + CoA <=> AMP + Palmitoyl-CoA + Diphosphate (R01280, EC 6.2.1.3). Catalysed by long-chain-fatty-acid---CoA ligase: IT774_00165, fadD (IT774_05710), IT774_06355.
  Acyl-[acyl-carrier protein] + Malonyl-[acyl-carrier protein] => 3-Oxoacyl-[acyl-carrier protein]. Acyl-[acyl-carrier protein] + Malonyl-[acyl-carrier protein] <=> 3-Oxoacyl-[acyl-carrier protein] + CO2 + Acyl-carrier protein (R02768, EC 2.3.1.179, 2.3.1.41). Catalysed by 3-oxoacyl-[acyl-carrier-protein] synthase I: fabB; 3-oxoacyl-[acyl-carrier-protein] synthase II: fabF.
  3-Oxoacyl-[acyl-carrier protein] <=> (3R)-3-Hydroxyacyl-[acyl-carrier protein]. (3R)-3-Hydroxyacyl-[acyl-carrier protein] + NADP+ <=> 3-Oxoacyl-[acyl-carrier protein] + NADPH + H+ (R02767, EC 1.1.1.100). Catalysed by 3-oxoacyl-[acyl-carrier protein] reductase: fabG.
  (3R)-3-Hydroxyacyl-[acyl-carrier protein] <=> trans-2,3-Dehydroacyl-[acyl-carrier protein]. (3R)-3-Hydroxyacyl-[acyl-carrier protein] <=> trans-2,3-Dehydroacyl-[acyl-carrier protein] + H2O (R10208, EC 4.2.1.59). Catalysed by 3-hydroxyacyl-[acyl-carrier protein] dehydratase / trans-2-decenoyl-[acyl-carrier protein] isomerase: fabA; 3-hydroxyacyl-[acyl-carrier-protein] dehydratase: fabZ.
  trans-2,3-Dehydroacyl-[acyl-carrier protein] <=> Acyl-[acyl-carrier protein]. Acyl-[acyl-carrier protein] + NAD+ <=> trans-2,3-Dehydroacyl-[acyl-carrier protein] + NADH + H+ (R01403, EC 1.3.1.9). Catalysed by enoyl-[acyl-carrier protein] reductase / trans-2-enoyl-CoA reductase (NAD+): IT774_02175.
  Hexadecanoyl-[acp] + Malonyl-[acyl-carrier protein] => 3-Oxostearoyl-[acp]. Hexadecanoyl-[acp] + Malonyl-[acyl-carrier protein] <=> 3-Oxostearoyl-[acp] + Acyl-carrier protein + CO2 (R07762, EC 2.3.1.179, 2.3.1.41). Catalysed by 3-oxoacyl-[acyl-carrier-protein] synthase I: fabB; 3-oxoacyl-[acyl-carrier-protein] synthase II: fabF.
  3-Oxostearoyl-[acp] <=> (3R)-3-Hydroxyoctadecanoyl-[acyl-carrier protein]. 3-Oxostearoyl-[acp] + NADPH + H+ <=> (3R)-3-Hydroxyoctadecanoyl-[acyl-carrier protein] + NADP+ (R07763, EC 1.1.1.100). Catalysed by 3-oxoacyl-[acyl-carrier protein] reductase: fabG.
  (3R)-3-Hydroxyoctadecanoyl-[acyl-carrier protein] <=> (2E)-Octadecenoyl-[acp]. (3R)-3-Hydroxyoctadecanoyl-[acyl-carrier protein] <=> (2E)-Octadecenoyl-[acp] + H2O (R07764, EC 2.3.1.-, 4.2.1.-). Catalysed by 3-hydroxyacyl-[acyl-carrier-protein] dehydratase: fabZ.
  trans-Dec-2-enoyl-[acp] <=> cis-Dec-3-enoyl-[acp] (R07639, EC 5.3.3.14). Catalysed by 3-hydroxyacyl-[acyl-carrier protein] dehydratase / trans-2-decenoyl-[acyl-carrier protein] isomerase: fabA.
  Long-chain fatty acid => Long-chain acyl-CoA. ATP + Long-chain fatty acid + CoA <=> AMP + Diphosphate + Long-chain acyl-CoA (R00390, EC 6.2.1.3). Catalysed by long-chain-fatty-acid---CoA ligase: IT774_00165, fadD, IT774_06355.

Name of this pathway: Fatty acid biosynthesis - Salinimonas marina
KEGG pathway smaa00061
Class: Metabolism > Lipid metabolism

[Modules complete in this genome]
  beta-Oxidation, acyl-CoA synthesis (M00086)
  Fatty acid biosynthesis, elongation (M00083)
